Pathway: Degradation of flavonoids - Polyangium aurulentum
KEGG pathway pauu00946
Organism: Polyangium aurulentum (Prokaryotes > Bacteria > Myxococcota > Polyangium)
Derived from the reference map by orthology, which does not show that the pathway is active here.
Class: Metabolism > Biosynthesis of other secondary metabolites

## Reactions
* Daidzin => Daidzein. Daidzin + H2O <=> Daidzein + beta-D-Glucose (R13051, EC 3.2.1.21). Catalysed by beta-glucosidase: E8A73_025150; beta-glucosidase: E8A73_047780.
* Genistin => Genistein. Genistin + H2O <=> Genistein + beta-D-Glucose (R13052, EC 3.2.1.21). Catalysed by beta-glucosidase: E8A73_025150; beta-glucosidase: E8A73_047780.
* Isoquercitrin => Quercetin. Isoquercitrin + H2O <=> Quercetin + beta-D-Glucose (R13065, EC 3.2.1.21). Catalysed by beta-glucosidase: E8A73_025150; beta-glucosidase: E8A73_047780.
* Naringenin 7-O-beta-D-glucoside => Naringenin. Naringenin 7-O-beta-D-glucoside + H2O <=> Naringenin + beta-D-Glucose (R13081, EC 3.2.1.21). Catalysed by beta-glucosidase: E8A73_025150; beta-glucosidase: E8A73_047780.
